Protein biosynthesis > translation termination
Malus domestica, MapMan bin assignment (PLAZA 5.0)

Identifier: 17.6
Parent bin: Protein biosynthesis
Child terms with annotated genes: Protein biosynthesis > translation termination > ribosome recycling factor (RLI/ABCE) (4)

Protein biosynthesis > translation termination > ribosome recycling factor (RLI/ABCE) (4):
- MD08G1001700
- MD09G1160100
- MD15G1001000
- MD17G1145900
